Bacterial chemotaxis - Dickeya dianthicola
KEGG pathway ddq02030
Organism: Dickeya dianthicola (Prokaryotes > Bacteria > Enterobacteria > Dickeya)
Genes are placed on KEGG's reference pathway by orthology. The organism may not use every step.
Class: Cellular Processes > Cell motility

Interactions and regulation (reference wiring, genes placed by orthology)
Key: -> activation, -| inhibition, => induced expression, =| repressed expression, --- binding, -+- dissociation, ..> indirect effect, -/- lost interaction, ... state change.
DDI_2588 [cheA] -> DDI_2582 [cheY]; DDI_2583 [cheB]; DDI_1345 [cheV] (phosphorylation)
DDI_2583 [cheB] -> DDI_0843 [mcp] group (DDI_0843 [mcp], DDI_1643 [mcp], DDI_1649 [mcp], DDI_3727 [mcp], DDI_4095 [mcp], DDI_1903 [tsr], DDI_3348 [tsr], DDI_2327 [tar], DDI_4371 [tar], DDI_3642 [trg]) (demethylation, inhibition)
DDI_0843 [mcp] group -> the complex of DDI_2587 [cheW] + DDI_2588 [cheA]
DDI_2582 [cheY] ..> the complex of DDI_2559 [fliN] + DDI_2558 [fliM] + DDI_2552 [fliG]
the complex of DDI_2559 [fliN] + DDI_2558 [fliM] + DDI_2552 [fliG] ..> the complex of DDI_2590 [motA] + DDI_2589 [motB]
DDI_2584 [cheR] -> DDI_0843 [mcp] group (methylation, inhibition)
DDI_2581 [cheZ] -| DDI_2582 [cheY] (dephosphorylation)
DDI_2559 [fliN] -| DDI_2582 [cheY] (dephosphorylation)
D-Ribose -> DDI_4222 [rbsB]
DDI_4222 [rbsB] -> DDI_3642 [trg]
DDI_3642 [trg] -> the complex of DDI_2587 [cheW] + DDI_2588 [cheA]
D-Galactose -> DDI_0971 [mglB]
DDI_0971 [mglB] -> DDI_3642 [trg]
Dipeptide -> DDI_1523 [dppA]/DDI_4140 [dppA]
Serine -> DDI_1903 [tsr]/DDI_3348 [tsr]
DDI_1903 [tsr]/DDI_3348 [tsr] -> the complex of DDI_2587 [cheW] + DDI_2588 [cheA]
L-Aspartate -> DDI_2327 [tar]/DDI_4371 [tar]
DDI_2327 [tar]/DDI_4371 [tar] -> the complex of DDI_2587 [cheW] + DDI_2588 [cheA]

Genes
DDI_2584: chemotaxis protein methyltransferase CheR [K00575; EC 2.1.1.80]
DDI_2552: flagellar motor switch protein FliG [K02410]
DDI_2558: flagellar motor switch protein FliM [K02416]
DDI_2559: flagellar motor switch protein FliN [K02417]
DDI_2590: Flagellar motor rotation protein MotA [K02556]
DDI_2589: Flagellar motor rotation protein MotB [K02557]
DDI_0843: Methyl-accepting chemotaxis protein [K03406]
DDI_1643: Methyl-accepting chemotaxis protein I (serin chemoreceptor protein) [K03406]
DDI_1649: Methyl-accepting chemotaxis protein I (serin chemoreceptor protein) [K03406]
DDI_3727: Methyl-accepting chemotaxis protein I (serin chemoreceptor protein) [K03406]
DDI_4095: Methyl-accepting chemotaxis protein I (serin chemoreceptor protein) [K03406]
DDI_2588: two-component system, chemotaxis family, sensor kinase CheA [K03407; EC 2.7.13.3]
DDI_2587: purine-binding chemotaxis protein CheW [K03408]
DDI_2583: two-component system, chemotaxis family, protein-glutamate methylesterase/glutaminase [K03412; EC 3.1.1.61, 3.5.1.44]
DDI_2582: two-component system, chemotaxis family, chemotaxis protein CheY [K03413]
DDI_2581: chemotaxis protein CheZ [K03414]
DDI_1345: two-component system, chemotaxis family, chemotaxis protein CheV [K03415]
DDI_1903: Methyl-accepting chemotaxis protein I (serin chemoreceptor protein) [K05874]
DDI_3348: Methyl-accepting chemotaxis protein I (serin chemoreceptor protein) [K05874]
DDI_2327: Methyl-accepting chemotaxis protein I (serin chemoreceptor protein) [K05875]
DDI_4371: Methyl-accepting chemotaxis protein I (serin chemoreceptor protein) [K05875]
DDI_3642: Methyl-accepting chemotaxis protein III (ribos and galactose chemoreceptor protein) [K05876]
DDI_4222: Ribose ABC transport system, periplasmi ribose-binding protein RbsB [K10439]
DDI_0971: Galactose/methyl galactoside ABC transpor system, D-galactose-binding periplasmic protein MglB [K10540]
DDI_1523: Dipeptide-binding ABC transporter, periplasmi substrate-binding component [K12368]
DDI_4140: Dipeptide-binding ABC transporter, periplasmi substrate-binding component [K12368]
